One subsystem of EMBL GEMs Polynucleobacter cosmopolitanus MWH MoIso2, a genome-scale metabolic model of Polynucleobacter cosmopolitanus MWH MoIso2: 89 reactions and 16 genes.
The model file names no subsystems; reactions are grouped by the subsystem or pathway that their identifiers have in BiGG, VMH, KEGG or MetaCyc, so a group may be only a fragment of its pathway.

reaction | equation | compartment | EC | gene rule | PMID
1,2 diacylglycerol transport via flipping (periplasm to cytoplasm, n-C16:1) | 1,2-Diacyl-sn-glycerol (dihexadec-9-enoyl, n-C16:1) [periplasm] => 1,2-Diacyl-sn-glycerol (dihexadec-9-enoyl, n-C16:1) [cytosol] | several | - | - | -
1,2 diacylglycerol transport via flipping (periplasm to cytoplasm, n-C18:1) | 1,2-Diacyl-sn-glycerol (dioctadec-11-enoyl, n-C18:1) [periplasm] => 1,2-Diacyl-sn-glycerol (dioctadec-11-enoyl, n-C18:1) [cytosol] | several | - | - | -
2-Acyl-sn-glycero-3-phosphatidate (n-C12:0) transporter via facilitated diffusion (periplasm) | 2-dodecanoyl-sn-glycerol 3-phosphate [periplasm] => 2-dodecanoyl-sn-glycerol 3-phosphate [cytosol] | several | - | WP_089515693.1 | -
2-Acyl-sn-glycero-3-phosphatidate (n-C14:0) transporter via facilitated diffusion (periplasm) | 2-tetradecanoyl-sn-glycerol 3-phosphate [periplasm] => 2-tetradecanoyl-sn-glycerol 3-phosphate [cytosol] | several | - | WP_089515693.1 | -
2-Acyl-sn-glycero-3-phosphatidate (n-C14:1) transporter via facilitated diffusion (periplasm) | 2-tetradec-7-enoyl-sn-glycerol 3-phosphate [periplasm] => 2-tetradec-7-enoyl-sn-glycerol 3-phosphate [cytosol] | several | - | WP_089515693.1 | -
2-Acyl-sn-glycero-3-phosphatidate (n-C16:1) transporter via facilitated diffusion (periplasm) | 2-hexadec-9-enoyl-sn-glycerol 3-phosphate [periplasm] => 2-hexadec-9-enoyl-sn-glycerol 3-phosphate [cytosol] | several | - | WP_089515693.1 | -
2-Acyl-sn-glycero-3-phosphoethanolamine (n-C12:0) transporter via facilitated diffusion (periplasm) | 2-Acyl-sn-glycero-3-phosphoethanolamine (n-C12:0) [periplasm] => 2-Acyl-sn-glycero-3-phosphoethanolamine (n-C12:0) [cytosol] | several | - | WP_089515693.1 | -
2-Acyl-sn-glycero-3-phosphoethanolamine (n-C14:0) transporter via facilitated diffusion (periplasm) | 2-Acyl-sn-glycero-3-phosphoethanolamine (n-C14:0) [periplasm] => 2-Acyl-sn-glycero-3-phosphoethanolamine (n-C14:0) [cytosol] | several | - | WP_089515693.1 | -
2-Acyl-sn-glycero-3-phosphoethanolamine (n-C14:1) transporter via facilitated diffusion (periplasm) | 2-Acyl-sn-glycero-3-phosphoethanolamine (n-C14:1) [periplasm] => 2-Acyl-sn-glycero-3-phosphoethanolamine (n-C14:1) [cytosol] | several | - | WP_089515693.1 | -
2-Acyl-sn-glycero-3-phosphoethanolamine (n-C16:0) transporter via facilitated diffusion (periplasm) | 2-Acyl-sn-glycero-3-phosphoethanolamine (n-C16:0) [periplasm] => 2-Acyl-sn-glycero-3-phosphoethanolamine (n-C16:0) [cytosol] | several | - | WP_089515693.1 | -
2-Acyl-sn-glycero-3-phosphoethanolamine (n-C16:1) transporter via facilitated diffusion (periplasm) | 2-Acyl-sn-glycero-3-phosphoethanolamine (n-C16:1) [periplasm] => 2-Acyl-sn-glycero-3-phosphoethanolamine (n-C16:1) [cytosol] | several | - | WP_089515693.1 | -
2-Acyl-sn-glycero-3-phosphoethanolamine (n-C18:0) transporter via facilitated diffusion (periplasm) | 2-Acyl-sn-glycero-3-phosphoethanolamine (n-C18:0) [periplasm] => 2-Acyl-sn-glycero-3-phosphoethanolamine (n-C18:0) [cytosol] | several | - | WP_089515693.1 | -
2-Acyl-sn-glycero-3-phosphoethanolamine (n-C18:1) transporter via facilitated diffusion (periplasm) | 2-Acyl-sn-glycero-3-phosphoethanolamine (n-C18:1) [periplasm] => 2-Acyl-sn-glycero-3-phosphoethanolamine (n-C18:1) [cytosol] | several | - | WP_089515693.1 | -
2-Acyl-sn-glycero-3-phosphoglycerol (n-C12:0) transporter via facilitated diffusion (periplasm) | 2-Acyl-sn-glycero-3-phosphoglycerol (n-C12:0) [periplasm] => 2-Acyl-sn-glycero-3-phosphoglycerol (n-C12:0) [cytosol] | several | - | WP_089515693.1 | -
2-Acyl-sn-glycero-3-phosphoglycerol (n-C14:0) transporter via facilitated diffusion (periplasm) | 2-Acyl-sn-glycero-3-phosphoglycerol (n-C14:0) [periplasm] => 2-Acyl-sn-glycero-3-phosphoglycerol (n-C14:0) [cytosol] | several | - | WP_089515693.1 | -
2-Acyl-sn-glycero-3-phosphoglycerol (n-C14:1) transporter via facilitated diffusion (periplasm) | 2-Acyl-sn-glycero-3-phosphoglycerol (n-C14:1) [periplasm] => 2-Acyl-sn-glycero-3-phosphoglycerol (n-C14:1) [cytosol] | several | - | WP_089515693.1 | -
2-Acyl-sn-glycero-3-phosphoglycerol (n-C16:0) transporter via facilitated diffusion (periplasm) | 2-Acyl-sn-glycero-3-phosphoglycerol (n-C16:0) [periplasm] => 2-Acyl-sn-glycero-3-phosphoglycerol (n-C16:0) [cytosol] | several | - | WP_089515693.1 | -
2-Acyl-sn-glycero-3-phosphoglycerol (n-C16:1) transporter via facilitated diffusion (periplasm) | 2-Acyl-sn-glycero-3-phosphoglycerol (n-C16:1) [periplasm] => 2-Acyl-sn-glycero-3-phosphoglycerol (n-C16:1) [cytosol] | several | - | WP_089515693.1 | -
2-Acyl-sn-glycero-3-phosphoglycerol (n-C18:0) transporter via facilitated diffusion (periplasm) | 2-Acyl-sn-glycero-3-phosphoglycerol (n-C18:0) [periplasm] => 2-Acyl-sn-glycero-3-phosphoglycerol (n-C18:0) [cytosol] | several | - | WP_089515693.1 | -
2-Acyl-sn-glycero-3-phosphoglycerol (n-C18:1) transporter via facilitated diffusion (periplasm) | 2-Acyl-sn-glycero-3-phosphoglycerol (n-C18:1) [periplasm] => 2-Acyl-sn-glycero-3-phosphoglycerol (n-C18:1) [cytosol] | several | - | WP_089515693.1 | -
4 hydroxyphenylacetate transport in via proton symport periplasm | H+ [periplasm] + 4-Hydroxyphenylacetate [periplasm] => H+ [cytosol] + 4-Hydroxyphenylacetate [cytosol] | several | - | WP_089515876.1 | -
Acetate reversible transport via proton symport (periplasm) | Acetate [periplasm] + H+ [periplasm] <=> Acetate [cytosol] + H+ [cytosol] | several | - | WP_089515376.1 | -
Na+/Acetate symport (periplasm) | Acetate [periplasm] + Sodium [periplasm] <=> Acetate [cytosol] + Sodium [cytosol] | several | - | WP_089515376.1 | -
D-alanyl-D-alanine (DalaDala) transport via ABC system (periplasm) | ATP [cytosol] + H2O [cytosol] + D-Alanyl-D-alanine [periplasm] => ADP [cytosol] + D-Alanyl-D-alanine [cytosol] + H+ [cytosol] + Phosphate [cytosol] | several | - | - | -
L-asparagine reversible transport via proton symport (periplasm) | L-Asparagine [periplasm] + H+ [periplasm] <=> L-Asparagine [cytosol] + H+ [cytosol] | several | - | - | -
L-aspartate transport via ABC system (periplasm) | ATP [cytosol] + H2O [cytosol] + L-Aspartate [periplasm] => ADP [cytosol] + L-Aspartate [cytosol] + H+ [cytosol] + Phosphate [cytosol] | several | 3.6.3.21 | WP_089515050.1 and WP_089515051.1 and WP_089515052.1 and WP_089515053.1 | -
Butyrate transport via proton symport, reversible (periplasm) | Butyrate (n-C4:0) [periplasm] + H+ [periplasm] <=> Butyrate (n-C4:0) [cytosol] + H+ [cytosol] | several | - | WP_089515376.1 | -
Butyrate transport via sodium symport (periplasm) | Butyrate (n-C4:0) [periplasm] + Sodium [periplasm] => Butyrate (n-C4:0) [cytosol] + Sodium [cytosol] | several | - | WP_089515376.1 | -
Catechol transport via diffusion   periplasm | Catechol [periplasm] <=> Catechol [cytosol] | several | - | - | -
CO2 transporter via diffusion (periplasm) | CO2 [periplasm] <=> CO2 [cytosol] | several | - | none (spontaneous) | -
L-carnitine transport via ABC system (periplasm) | ATP [cytosol] + H2O [cytosol] + L-Carnitine [periplasm] => ADP [cytosol] + L-Carnitine [cytosol] + H+ [cytosol] + Phosphate [cytosol] | several | - | - | -
L-carnitine outward transport (H+ antiport) | L-Carnitine [periplasm] + H+ [periplasm] <=> L-Carnitine [cytosol] + H+ [cytosol] | several | - | WP_089515500.1 | -
D-carnitine outward transport (H+ antiport) | D-Carnitine [periplasm] + H+ [periplasm] <=> D-Carnitine [cytosol] + H+ [cytosol] | several | - | WP_089515500.1 | -
D-alanine transport in via proton symport (periplasm) | D-Alanine [periplasm] + H+ [periplasm] => D-Alanine [cytosol] + H+ [cytosol] | several | - | - | -
Iron (II) transport via ABC system (GTP) (periplasm) | GTP [cytosol] + H2O [cytosol] + Fe2+ [periplasm] => Fe2+ [cytosol] + GDP [cytosol] + H+ [cytosol] + Phosphate [cytosol] | several | - | WP_089515471.1 | -
Iron (III) transport via ABC system (GTP) (periplasm) | GTP [cytosol] + H2O [cytosol] + Fe3+ [periplasm] => Fe3+ [cytosol] + GDP [cytosol] + H+ [cytosol] + Phosphate [cytosol] | several | - | WP_089515471.1 | -
Enterochelin transport2 via ABC system periplasm | ATP [cytosol] + Enterochelin [cytosol] + H2O [cytosol] => ADP [cytosol] + H+ [cytosol] + Phosphate [cytosol] + Enterochelin [periplasm] | several | - | - | -
L-glutamate transport via ABC system (periplasm) | ATP [cytosol] + H2O [cytosol] + L-Glutamate [periplasm] => ADP [cytosol] + L-Glutamate [cytosol] + H+ [cytosol] + Phosphate [cytosol] | several | 3.6.3.21 | WP_089515050.1 and WP_089515051.1 and WP_089515052.1 and WP_089515053.1 | -
Glycerol-3-phosphate : phosphate antiporter (periplasm) | Phosphate [cytosol] + Glycerol 3-phosphate [periplasm] => Glycerol 3-phosphate [cytosol] + Phosphate [periplasm] | several | - | - | -
Glycerol transport via channel (periplasm) | Glycerol [cytosol] <=> Glycerol [periplasm] | several | - | none (spontaneous) | -
H2O transport via diffusion (periplasm) | H2O [periplasm] <=> H2O [cytosol] | several | - | none (spontaneous) | -
H2s transport (periplasm) | Hydrogen sulfide [cytosol] => Hydrogen sulfide [periplasm] | several | - | none (spontaneous) | -
Hypoxanthine transport (periplasm) | Hypoxanthine [periplasm] <=> Hypoxanthine [cytosol] | several | - | - | -
KDO(2)-lipid IV A transport via ABC system (periplasm) | ATP [cytosol] + H2O [cytosol] + KDO(2)-lipid IV(A) [cytosol] => ADP [cytosol] + H+ [cytosol] + Phosphate [cytosol] + KDO(2)-lipid IV(A) [periplasm] | several | - | WP_089515603.1 or WP_089515610.1 | -
L-lysine transport out via proton antiport (cytoplasm to periplasm) | L-Lysine [cytosol] + H+ [periplasm] => H+ [cytosol] + L-Lysine [periplasm] | several | - | WP_089516120.1 | -
Methanol reversible transport via diffusion (periplasm) | Methanol [periplasm] <=> Methanol [cytosol] | several | - | none (spontaneous) | -
Ammonium transport out via K+ antiport (periplasm) | Potassium [cytosol] + Ammonium [periplasm] => Ammonium [cytosol] + Potassium [periplasm] | several | - | WP_089514971.1 | -
Nitrate transport in via proton symport (periplasm) | H+ [periplasm] + Nitrate [periplasm] => H+ [cytosol] + Nitrate [cytosol] | several | - | WP_089514851.1 | -
Phosphatidate transport via ABC system (n-C12:0, periplasm) | ATP [cytosol] + H2O [cytosol] + 1,2-didodecanoyl-sn-glycerol 3-phosphate [cytosol] => ADP [cytosol] + H+ [cytosol] + Phosphate [cytosol] + 1,2-didodecanoyl-sn-glycerol 3-phosphate [periplasm] | several | - | WP_089515603.1 or WP_089515610.1 | -
Phosphatidate transport via ABC system (n-C14:0, periplasm) | ATP [cytosol] + H2O [cytosol] + 1,2-ditetradecanoyl-sn-glycerol 3-phosphate [cytosol] => ADP [cytosol] + H+ [cytosol] + Phosphate [cytosol] + 1,2-ditetradecanoyl-sn-glycerol 3-phosphate [periplasm] | several | - | WP_089515603.1 or WP_089515610.1 | -
Phosphatidate transport via ABC system (n-C14:1, periplasm) | ATP [cytosol] + H2O [cytosol] + 1,2-ditetradec-7-enoyl-sn-glycerol 3-phosphate [cytosol] => ADP [cytosol] + H+ [cytosol] + Phosphate [cytosol] + 1,2-ditetradec-7-enoyl-sn-glycerol 3-phosphate [periplasm] | several | - | WP_089515603.1 or WP_089515610.1 | -
Phosphatidate transport via ABC system (n-C16:0, periplasm) | ATP [cytosol] + H2O [cytosol] + 1,2-dihexadecanoyl-sn-glycerol 3-phosphate [cytosol] => ADP [cytosol] + H+ [cytosol] + Phosphate [cytosol] + 1,2-dihexadecanoyl-sn-glycerol 3-phosphate [periplasm] | several | - | WP_089515603.1 or WP_089515610.1 | -
Phosphatidate transport via ABC system (n-C16:1, periplasm) | ATP [cytosol] + H2O [cytosol] + 1,2-dihexadec-9-enoyl-sn-glycerol 3-phosphate [cytosol] => ADP [cytosol] + H+ [cytosol] + Phosphate [cytosol] + 1,2-dihexadec-9-enoyl-sn-glycerol 3-phosphate [periplasm] | several | - | WP_089515603.1 or WP_089515610.1 | -
Phosphatidate transport via ABC system (n-C18:0, periplasm) | ATP [cytosol] + H2O [cytosol] + 1,2-dioctadecanoyl-sn-glycerol 3-phosphate [cytosol] => ADP [cytosol] + H+ [cytosol] + Phosphate [cytosol] + 1,2-dioctadecanoyl-sn-glycerol 3-phosphate [periplasm] | several | - | WP_089515603.1 or WP_089515610.1 | -
Phosphatidate transport via ABC system (n-C18:1, periplasm) | ATP [cytosol] + H2O [cytosol] + 1,2-dioctadec-11-enoyl-sn-glycerol 3-phosphate [cytosol] => ADP [cytosol] + H+ [cytosol] + Phosphate [cytosol] + 1,2-dioctadec-11-enoyl-sn-glycerol 3-phosphate [periplasm] | several | - | WP_089515603.1 or WP_089515610.1 | -
Phosphatidylethanolamine transport via ABC system (n-C12:0, periplasm) | ATP [cytosol] + H2O [cytosol] + Phosphatidylethanolamine (didodecanoyl, n-C12:0) [cytosol] => ADP [cytosol] + H+ [cytosol] + Phosphate [cytosol] + Phosphatidylethanolamine (didodecanoyl, n-C12:0) [periplasm] | several | - | WP_089515603.1 or WP_089515610.1 | -
Phosphatidylethanolamine transport via ABC system (n-C14:0, periplasm) | ATP [cytosol] + H2O [cytosol] + Phosphatidylethanolamine (ditetradecanoyl, n-C14:0) [cytosol] => ADP [cytosol] + H+ [cytosol] + Phosphate [cytosol] + Phosphatidylethanolamine (ditetradecanoyl, n-C14:0) [periplasm] | several | - | WP_089515603.1 or WP_089515610.1 | -
Phosphatidylethanolamine transport via ABC system (n-C14:1, periplasm) | ATP [cytosol] + H2O [cytosol] + Phosphatidylethanolamine (ditetradec-7-enoyl, n-C14:1) [cytosol] => ADP [cytosol] + H+ [cytosol] + Phosphate [cytosol] + Phosphatidylethanolamine (ditetradec-7-enoyl, n-C14:1) [periplasm] | several | - | WP_089515603.1 or WP_089515610.1 | -
Phosphatidylethanolamine transport via ABC system (n-C16:0, periplasm) | ATP [cytosol] + H2O [cytosol] + Phosphatidylethanolamine (dihexadecanoyl, n-C16:0) [cytosol] => ADP [cytosol] + H+ [cytosol] + Phosphate [cytosol] + Phosphatidylethanolamine (dihexadecanoyl, n-C16:0) [periplasm] | several | - | WP_089515603.1 or WP_089515610.1 | -
Phosphatidylethanolamine transport via ABC system (n-C16:1, periplasm) | ATP [cytosol] + H2O [cytosol] + Phosphatidylethanolamine (dihexadec-9enoyl, n-C16:1) [cytosol] => ADP [cytosol] + H+ [cytosol] + Phosphate [cytosol] + Phosphatidylethanolamine (dihexadec-9enoyl, n-C16:1) [periplasm] | several | - | WP_089515603.1 or WP_089515610.1 | -
Phosphatidylethanolamine transport via ABC system (n-C18:0, periplasm) | ATP [cytosol] + H2O [cytosol] + Phosphatidylethanolamine (dioctadecanoyl, n-C18:0) [cytosol] => ADP [cytosol] + H+ [cytosol] + Phosphate [cytosol] + Phosphatidylethanolamine (dioctadecanoyl, n-C18:0) [periplasm] | several | - | WP_089515603.1 or WP_089515610.1 | -
Phosphatidylethanolamine transport via ABC system (n-C18:1, periplasm) | ATP [cytosol] + H2O [cytosol] + Phosphatidylethanolamine (dioctadec-11-enoyl, n-C18:1) [cytosol] => ADP [cytosol] + H+ [cytosol] + Phosphate [cytosol] + Phosphatidylethanolamine (dioctadec-11-enoyl, n-C18:1) [periplasm] | several | - | WP_089515603.1 or WP_089515610.1 | -
Phosphatidylglycerol transport via ABC system (n-C12:0, periplasm) | ATP [cytosol] + H2O [cytosol] + Phosphatidylglycerol (didodecanoyl, n-C12:0) [cytosol] => ADP [cytosol] + H+ [cytosol] + Phosphate [cytosol] + Phosphatidylglycerol (didodecanoyl, n-C12:0) [periplasm] | several | - | WP_089515603.1 or WP_089515610.1 | -
Phosphatidylglycerol transport via ABC system (n-C14:0, periplasm) | ATP [cytosol] + H2O [cytosol] + Phosphatidylglycerol (ditetradecanoyl, n-C14:0) [cytosol] => ADP [cytosol] + H+ [cytosol] + Phosphate [cytosol] + Phosphatidylglycerol (ditetradecanoyl, n-C14:0) [periplasm] | several | - | WP_089515603.1 or WP_089515610.1 | -
Phosphatidylglycerol transport via ABC system (n-C14:1, periplasm) | ATP [cytosol] + H2O [cytosol] + Phosphatidylglycerol (ditetradec-7-enoyl, n-C14:1) [cytosol] => ADP [cytosol] + H+ [cytosol] + Phosphate [cytosol] + Phosphatidylglycerol (ditetradec-7-enoyl, n-C14:1) [periplasm] | several | - | WP_089515603.1 or WP_089515610.1 | -
Phosphatidylglycerol transport via ABC system (n-C16:0, periplasm) | ATP [cytosol] + H2O [cytosol] + Phosphatidylglycerol (dihexadecanoyl, n-C16:0) [cytosol] => ADP [cytosol] + H+ [cytosol] + Phosphate [cytosol] + Phosphatidylglycerol (dihexadecanoyl, n-C16:0) [periplasm] | several | - | WP_089515603.1 or WP_089515610.1 | -
Phosphatidylglycerol transport via ABC system (n-C16:1, periplasm) | ATP [cytosol] + H2O [cytosol] + Phosphatidylglycerol (dihexadec-9-enoyl, n-C16:1) [cytosol] => ADP [cytosol] + H+ [cytosol] + Phosphate [cytosol] + Phosphatidylglycerol (dihexadec-9-enoyl, n-C16:1) [periplasm] | several | - | WP_089515603.1 or WP_089515610.1 | -
Phosphatidylglycerol transport via ABC system (n-C18:0, periplasm) | ATP [cytosol] + H2O [cytosol] + Phosphatidylglycerol (dioctadecanoyl, n-C18:0) [cytosol] => ADP [cytosol] + H+ [cytosol] + Phosphate [cytosol] + Phosphatidylglycerol (dioctadecanoyl, n-C18:0) [periplasm] | several | - | WP_089515603.1 or WP_089515610.1 | -
Phosphatidylglycerol transport via ABC system (n-C18:1, periplasm) | ATP [cytosol] + H2O [cytosol] + Phosphatidylglycerol (dioctadec-11-enoyl, n-C18:1) [cytosol] => ADP [cytosol] + H+ [cytosol] + Phosphate [cytosol] + Phosphatidylglycerol (dioctadec-11-enoyl, n-C18:1) [periplasm] | several | - | WP_089515603.1 or WP_089515610.1 | -
Phosphatidylglycerophosphate transport via ABC system (n-C12:0, periplasm) | ATP [cytosol] + H2O [cytosol] + Phosphatidylglycerophosphate (didodecanoyl, n-C12:0) [cytosol] => ADP [cytosol] + H+ [cytosol] + Phosphate [cytosol] + Phosphatidylglycerophosphate (didodecanoyl, n-C12:0) [periplasm] | several | - | WP_089515603.1 or WP_089515610.1 | -
Phosphatidylglycerophosphate transport via ABC system (n-C14:0, periplasm) | ATP [cytosol] + H2O [cytosol] + Phosphatidylglycerophosphate (ditetradecanoyl, n-C14:0) [cytosol] => ADP [cytosol] + H+ [cytosol] + Phosphate [cytosol] + Phosphatidylglycerophosphate (ditetradecanoyl, n-C14:0) [periplasm] | several | - | WP_089515603.1 or WP_089515610.1 | -
Phosphatidylglycerophosphate transport via ABC system (n-C14:1, periplasm) | ATP [cytosol] + H2O [cytosol] + Phosphatidylglycerophosphate (ditetradec-7-enoyl, n-C14:1) [cytosol] => ADP [cytosol] + H+ [cytosol] + Phosphate [cytosol] + Phosphatidylglycerophosphate (ditetradec-7-enoyl, n-C14:1) [periplasm] | several | - | WP_089515603.1 or WP_089515610.1 | -
Phosphatidylglycerophosphate transport via ABC system (n-C16:0, periplasm) | ATP [cytosol] + H2O [cytosol] + Phosphatidylglycerophosphate (dihexadecanoyl, n-C16:0) [cytosol] => ADP [cytosol] + H+ [cytosol] + Phosphate [cytosol] + Phosphatidylglycerophosphate (dihexadecanoyl, n-C16:0) [periplasm] | several | - | WP_089515603.1 or WP_089515610.1 | -
Phosphatidylglycerophosphate transport via ABC system (n-C16:1, periplasm) | ATP [cytosol] + H2O [cytosol] + Phosphatidylglycerophosphate (dihexadec-9-enoyl, n-C16:1) [cytosol] => ADP [cytosol] + H+ [cytosol] + Phosphate [cytosol] + Phosphatidylglycerophosphate (dihexadec-9-enoyl, n-C16:1) [periplasm] | several | - | WP_089515603.1 or WP_089515610.1 | -
Phosphatidylglycerophosphate transport via ABC system (n-C18:0, periplasm) | ATP [cytosol] + H2O [cytosol] + Phosphatidylglycerophosphate (dioctadecanoyl, n-C18:0) [cytosol] => ADP [cytosol] + H+ [cytosol] + Phosphate [cytosol] + Phosphatidylglycerophosphate (dioctadecanoyl, n-C18:0) [periplasm] | several | - | WP_089515603.1 or WP_089515610.1 | -
Phosphatidylglycerophosphate transport via ABC system (n-C18:1, periplasm) | ATP [cytosol] + H2O [cytosol] + Phosphatidylglycerophosphate (dioctadec-11-enoyl, n-C18:1) [cytosol] => ADP [cytosol] + H+ [cytosol] + Phosphate [cytosol] + Phosphatidylglycerophosphate (dioctadec-11-enoyl, n-C18:1) [periplasm] | several | - | WP_089515603.1 or WP_089515610.1 | -
Propanal transport via channel (periplasm) | Propanal [cytosol] <=> Propanal [periplasm] | several | - | - | -
H+/Propionate symporter (periplasm) | H+ [periplasm] + Propionate (n-C3:0) [periplasm] => H+ [cytosol] + Propionate (n-C3:0) [cytosol] | several | - | WP_089515376.1 | -
Na+/Propionate symporter (periplasm) | Sodium [periplasm] + Propionate (n-C3:0) [periplasm] => Sodium [cytosol] + Propionate (n-C3:0) [cytosol] | several | - | WP_089515376.1 | -
L-Prolinylglycine (Pro-Gly) transport via ABC system (periplasm) | ATP [cytosol] + H2O [cytosol] + L-Prolinylglycine [periplasm] => ADP [cytosol] + H+ [cytosol] + Phosphate [cytosol] + L-Prolinylglycine [cytosol] | several | - | - | -
L-proline reversible transport via proton symport (periplasm) | H+ [periplasm] + L-Proline [periplasm] <=> H+ [cytosol] + L-Proline [cytosol] | several | - | WP_089515500.1 | -
P XYLtpp | P-methyltoluene [periplasm] <=> P-methyltoluene [cytosol] | several | - | - | -
Pyruvate reversible transport via proton symport (periplasm) | H+ [periplasm] + Pyruvate [periplasm] <=> H+ [cytosol] + Pyruvate [cytosol] | several | - | WP_089515376.1 | -
Pyruvate transport via sodium symport | Sodium [periplasm] + Pyruvate [periplasm] => Sodium [cytosol] + Pyruvate [cytosol] | several | - | WP_089515376.1 | -
Salmochelin S4 transport via ABC system periplasm | ATP [cytosol] + H2O [cytosol] + Salmochelin-S4 [cytosol] => ADP [cytosol] + H+ [cytosol] + Phosphate [cytosol] + Salmochelin-S4 [periplasm] | several | - | - | -
L-cysteine uptake via ABC system (periplasm) | ATP [cytosol] + H2O [cytosol] + L-Cysteine [periplasm] => ADP [cytosol] + L-Cysteine [cytosol] + H+ [cytosol] + Phosphate [cytosol] | several | 3.6.3.21 | - | -
L-cysteine export via facilitated transport | L-Cysteine [cytosol] => L-Cysteine [periplasm] | several | - | WP_089516608.1 | -
D-arabinose transport via proton symport (periplasm) | H+ [periplasm] + D Arabinose [periplasm] => H+ [cytosol] + D Arabinose [cytosol] | several | - | WP_089515332.1 | -
D-arabinose transport via proton antiport (periplasm) | H+ [periplasm] + D Arabinose [cytosol] => H+ [cytosol] + D Arabinose [periplasm] | several | - | - | -

Genes: WP_089515693.1, WP_089515876.1, WP_089515376.1, WP_089515050.1, WP_089515051.1, WP_089515052.1, WP_089515053.1, WP_089515500.1, WP_089516608.1, WP_089515332.1, WP_089515471.1, WP_089515603.1, WP_089515610.1, WP_089516120.1, WP_089514971.1, WP_089514851.1

Subsystem: Transport, Inner Membrane